A KEGG organism pathway
Organism: Fructilactobacillus vespulae (Prokaryotes > Bacteria > Bacilli > Fructilactobacillus)
The steps and any description are KEGG's general ones. This genome's genes are matched to them by orthology.
Only part of this genome's gene assignments is listed here.

Reactions
- Acetyl-CoA <=> Acetyl phosphate. Acetyl-CoA + Orthophosphate <=> CoA + Acetyl phosphate (R00230, EC 2.3.1.8). Catalysed by phosphate acetyltransferase: pta (R4B61_06865).

The pathway described above: Carbon fixation pathways in prokaryotes - Fructilactobacillus vespulae
KEGG pathway fvs00720
Class: Metabolism > Energy metabolism

Modules complete in this genome
- Phosphate acetyltransferase-acetate kinase pathway, acetyl-CoA => acetate (M00579)
